A KEGG organism pathway
Organism: Treponema pallidum subsp. pallidum Nichols (Prokaryotes > Bacteria > Spirochaetota > Treponema)
Derived from the reference map by orthology, which does not show that the pathway is active here.
Only part of this genome's gene assignments is listed here.

Reactions
Phosphatidate => CDP-diacylglycerol. CTP + Phosphatidate <=> Diphosphate + CDP-diacylglycerol (R01799, EC 2.7.7.41). Catalysed by phosphatidate cytidylyltransferase: cdsA (TPANIC_0602).
sn-Glycero-3-phosphocholine => sn-Glycerol 3-phosphate + Choline. sn-Glycero-3-phosphocholine + H2O <=> Choline + sn-Glycerol 3-phosphate (R01030, EC 3.1.4.46). Catalysed by glycerophosphoryl diester phosphodiesterase: glpQ (TPANIC_0257).
sn-Glycerol 3-phosphate <=> Glycerone phosphate. sn-Glycerol 3-phosphate + NAD+ <=> Glycerone phosphate + NADH + H+ (R00842, EC 1.1.1.94). Catalysed by glycerol-3-phosphate dehydrogenase (NAD(P)+): gpsA (TPANIC_1009).
sn-Glycerol 3-phosphate <=> Glycerone phosphate. sn-Glycerol 3-phosphate + NADP+ <=> Glycerone phosphate + NADPH + H+ (R00844, EC 1.1.1.94). Catalysed by glycerol-3-phosphate dehydrogenase (NAD(P)+): gpsA.
sn-Glycero-3-phosphoethanolamine => Ethanolamine + sn-Glycerol 3-phosphate. sn-Glycero-3-phosphoethanolamine + H2O <=> Ethanolamine + sn-Glycerol 3-phosphate (R01470, EC 3.1.4.46). Catalysed by glycerophosphoryl diester phosphodiesterase: glpQ.
CDP-diacylglycerol => Phosphatidylglycerophosphate. CDP-diacylglycerol + sn-Glycerol 3-phosphate <=> CMP + Phosphatidylglycerophosphate (R01801, EC 2.7.8.5). Catalysed by CDP-diacylglycerol---glycerol-3-phosphate 3-phosphatidyltransferase: pgsA1 (TPANIC_0256), pgsA2 (TPANIC_0730).

This pathway is Glycerophospholipid metabolism - Treponema pallidum subsp. pallidum Nichols.
KEGG pathway tpw00564
Class: Metabolism > Lipid metabolism
